Steroid hormone biosynthesis in uncultured Selenomonadales bacterium RUG048 (metagenomic species pangenome msp_1024)
Subsystem of Gut microbiome atlas model msp_1024, a genome-scale metabolic model of uncultured Selenomonadales bacterium RUG048 (metagenomic species pangenome msp_1024). It holds 4 reactions.
The model file names no subsystems; reactions are grouped by the subsystem or pathway that their identifiers have in BiGG, VMH, KEGG or MetaCyc, so a group may be only a fragment of its pathway.

reaction | equation | compartment | EC | gene rule | PMID
rxn03301: Cortolone:NAD+ oxidoreductase | NADH + H+ + Urocortisone → NAD + Cortolone | cytosol | 1.1.1.53 | - | -
rxn03304: Cortol:NAD+ oxidoreductase | NADH + H+ + Urocortisol → NAD + Cortol | cytosol | 1.1.1.53 | - | -
rxn03313: 3alpha,20alpha,21-Trihydroxy-5beta-pregnane-11-one:NAD+ | NADH + H+ + 5beta-Pregnane-3alpha,21-diol-11,20-dione → NAD + 3alpha,20alpha,21-Trihydroxy-5beta-pregnane-11-one | cytosol | 1.1.1.53 | - | -
rxn03316: Pregnanediol:NAD+ oxidoreductase | NADH + H+ + 3alpha-Hydroxy-5beta-pregnane-20-one → NAD + Diol | cytosol | 1.1.1.53 | - | -